# Chromatin organisation > post-translational histone modification > histone acetylation > NuA4 histone acetyltransferase complex > assembly platform > assembly platform component TRA1

Organism: Coffea canephora
Source: MapMan bin assignment (PLAZA 5.0)

Genes assigned to this bin (1):
- Cc07_g10710

Identifier: 12.3.1.1.2.2
Parent bin: Chromatin organisation > post-translational histone modification > histone acetylation > NuA4 histone acetyltransferase complex > assembly platform
